Organism: Quercus lobata
Source: MapMan bin assignment (PLAZA 5.0)

Genes assigned to this bin (1):
- QL93p1376_0002

MapMan bin: Protein biosynthesis > organelle machinery > plastidial ribosome > large ribosomal subunit proteome > component psRPL14
Identifier: 17.7.2.1.12
Parent bin: Protein biosynthesis > organelle machinery > plastidial ribosome > large ribosomal subunit proteome
